A KEGG organism pathway
Organism: Limosilactobacillus reuteri SD2112 (Prokaryotes > Bacteria > Bacilli > Limosilactobacillus)
Projected from a reference pathway through KEGG orthologs, so not all of it need apply to this organism.

Reactions:
L-Aspartate => 4-Phospho-L-aspartate. ATP + L-Aspartate <=> ADP + 4-Phospho-L-aspartate (R00480, EC 2.7.2.4). Catalysed by aspartate kinase: HMPREF0538_21854.
Pyruvate + L-Aspartate 4-semialdehyde => (2S,4S)-4-Hydroxy-2,3,4,5-tetrahydrodipicolinate. L-Aspartate 4-semialdehyde + Pyruvate <=> (2S,4S)-4-Hydroxy-2,3,4,5-tetrahydrodipicolinate + H2O (R10147, EC 4.3.3.7). Catalysed by 4-hydroxy-tetrahydrodipicolinate synthase: dapA (HMPREF0538_21858).
(2S,4S)-4-Hydroxy-2,3,4,5-tetrahydrodipicolinate => 2,3,4,5-Tetrahydrodipicolinate. 2,3,4,5-Tetrahydrodipicolinate + NAD+ + H2O <=> (2S,4S)-4-Hydroxy-2,3,4,5-tetrahydrodipicolinate + NADH + H+ (R04198, EC 1.17.1.8). Catalysed by 4-hydroxy-tetrahydrodipicolinate reductase: dapB (HMPREF0538_21859).
(2S,4S)-4-Hydroxy-2,3,4,5-tetrahydrodipicolinate => 2,3,4,5-Tetrahydrodipicolinate. 2,3,4,5-Tetrahydrodipicolinate + NADP+ + H2O <=> (2S,4S)-4-Hydroxy-2,3,4,5-tetrahydrodipicolinate + NADPH + H+ (R04199, EC 1.17.1.8). Catalysed by 4-hydroxy-tetrahydrodipicolinate reductase: dapB.

Other genes on the map:
asd (HMPREF0538_21861): aspartate-semialdehyde dehydrogenase [K00133; EC 1.2.1.11]

The pathway described above: Monobactam biosynthesis - Limosilactobacillus reuteri SD2112
KEGG pathway lru00261
Class: Metabolism > Biosynthesis of other secondary metabolites

Monobactams are beta-lactam antibiotics containing a monocyclic beta-lactam nucleus, which is structurally different from penicillin and cephalosporin core structures with another fused ring. This diagram shows biosynthesis of nocardicin A, a naturally occurring monobactam, via the pentapeptide formed by condensation of L-4-hydroxyphenylglycine (L-pHPG), L-arginine and L-serine. Other naturally occurring monobactams are also shown but the biosynthetic pathway is not yet fully characterized. Sulfazecin and other 3-aminomonobactamic acid derivatives are derived from serine or threonine, and tabtoxinine-beta-lactam is a phytotoxin. Aztreonam, a synthetic monobactam originally isolated as SQ 26,180 from Chromobacterium violaceum, is the first clinically used monobactam.
